Pathway: Phenylalanine, tyrosine and tryptophan biosynthesis - Allostella vacuolata
KEGG pathway svc00400
Organism: Allostella vacuolata (Prokaryotes > Bacteria > Alphaproteobacteria > Allostella)
Projected from a reference pathway through KEGG orthologs, so not all of it need apply to this organism.
Class: Metabolism > Amino acid metabolism

Shikimate pathway, phosphoenolpyruvate + erythrose-4P => chorismate (module M00022, complete in this genome)
1) Phosphoenolpyruvate + D-Erythrose 4-phosphate => 2-Dehydro-3-deoxy-D-arabino-heptonate 7-phosphate. Phosphoenolpyruvate + D-Erythrose 4-phosphate + H2O <=> 2-Dehydro-3-deoxy-D-arabino-heptonate 7-phosphate + Orthophosphate (R01826, EC 2.5.1.54). Catalysed by 3-deoxy-7-phosphoheptulonate synthase: STVA_12980.
2) 2-Dehydro-3-deoxy-D-arabino-heptonate 7-phosphate => 3-Dehydroquinate. 2-Dehydro-3-deoxy-D-arabino-heptonate 7-phosphate <=> 3-Dehydroquinate + Orthophosphate (R03083, EC 4.2.3.4). Catalysed by 3-dehydroquinate synthase: aroB (STVA_51170).
3) 3-Dehydroquinate <=> 3-Dehydroshikimate. 3-Dehydroquinate <=> 3-Dehydroshikimate + H2O (R03084, EC 4.2.1.10). Catalysed by 3-dehydroquinate dehydratase II: aroQ (STVA_13960).
4) 3-Dehydroshikimate <=> Shikimate. Shikimate + NADP+ <=> 3-Dehydroshikimate + NADPH + H+ (R02413, EC 1.1.1.25). Catalysed by shikimate dehydrogenase: aroE (STVA_53070).
5) Shikimate => Shikimate 3-phosphate. ATP + Shikimate <=> ADP + Shikimate 3-phosphate (R02412, EC 2.7.1.71). Catalysed by shikimate kinase: STVA_51160.
6) Shikimate 3-phosphate <=> 5-O-(1-Carboxyvinyl)-3-phosphoshikimate. Phosphoenolpyruvate + Shikimate 3-phosphate <=> Orthophosphate + 5-O-(1-Carboxyvinyl)-3-phosphoshikimate (R03460, EC 2.5.1.19). Catalysed by 3-phosphoshikimate 1-carboxyvinyltransferase: aroA (STVA_50410).
7) 5-O-(1-Carboxyvinyl)-3-phosphoshikimate => Chorismate. 5-O-(1-Carboxyvinyl)-3-phosphoshikimate <=> Chorismate + Orthophosphate (R01714, EC 4.2.3.5). Catalysed by chorismate synthase: aroC (STVA_05790).

Tryptophan biosynthesis, chorismate => tryptophan (module M00023, complete in this genome)
1) Chorismate => Anthranilate. Chorismate + Ammonia <=> Anthranilate + Pyruvate + H2O (R00985, EC 4.1.3.27). Catalysed by anthranilate synthase component I: STVA_29110; anthranilate synthase component II: STVA_29090; anthranilate synthase: trpE (STVA_18910). Alternatively: Chorismate + L-Glutamine <=> Anthranilate + Pyruvate + L-Glutamate (R00986, EC 4.1.3.27). Catalysed by anthranilate synthase component I: STVA_29110; anthranilate synthase component II: STVA_29090; anthranilate synthase: trpE.
2) Anthranilate <=> N-(5-Phospho-D-ribosyl)anthranilate. N-(5-Phospho-D-ribosyl)anthranilate + Diphosphate <=> Anthranilate + 5-Phospho-alpha-D-ribose 1-diphosphate (R01073, EC 2.4.2.18). Catalysed by anthranilate phosphoribosyltransferase: trpD (STVA_29080).
3) N-(5-Phospho-D-ribosyl)anthranilate <=> 1-(2-Carboxyphenylamino)-1-deoxy-D-ribulose 5-phosphate (R03509, EC 5.3.1.24). Catalysed by phosphoribosylanthranilate isomerase: trpF (STVA_50480).
4) 1-(2-Carboxyphenylamino)-1-deoxy-D-ribulose 5-phosphate <=> Indoleglycerol phosphate. 1-(2-Carboxyphenylamino)-1-deoxy-D-ribulose 5-phosphate <=> Indoleglycerol phosphate + CO2 + H2O (R03508, EC 4.1.1.48). Catalysed by indole-3-glycerol phosphate synthase: trpC (STVA_29070).
5) Indoleglycerol phosphate <=> L-Tryptophan. L-Serine + Indoleglycerol phosphate <=> L-Tryptophan + D-Glyceraldehyde 3-phosphate + H2O (R02722, EC 4.2.1.20). Catalysed by tryptophan synthase alpha chain: trpA (STVA_50580); tryptophan synthase beta chain: trpB_2 (STVA_50590); tryptophan synthase beta chain: trpB_1 (STVA_07770).

Further reactions
Prephenate => Phenylpyruvate. Prephenate <=> Phenylpyruvate + H2O + CO2 (R01373, EC 4.2.1.51). Catalysed by prephenate dehydratase: pheA (STVA_52080).
Phenylpyruvate <=> L-Phenylalanine. L-Phenylalanine + 2-Oxoglutarate <=> Phenylpyruvate + L-Glutamate (R00694, EC 2.6.1.1, 2.6.1.9). Catalysed by aspartate aminotransferase: aatA (STVA_45820), STVA_30000, STVA_03610; histidinol-phosphate aminotransferase: hisC (STVA_01980).
Prephenate <=> 3-(4-Hydroxyphenyl)pyruvate. Prephenate + NAD+ <=> 3-(4-Hydroxyphenyl)pyruvate + CO2 + NADH + H+ (R01728, EC 1.3.1.12). Catalysed by cyclohexadieny/prephenate dehydrogenase: STVA_01960, STVA_01970.
3-(4-Hydroxyphenyl)pyruvate <=> L-Tyrosine. L-Tyrosine + 2-Oxoglutarate <=> 3-(4-Hydroxyphenyl)pyruvate + L-Glutamate (R00734, EC 2.6.1.1, 2.6.1.9). Catalysed by aspartate aminotransferase: aatA, STVA_30000, STVA_03610; histidinol-phosphate aminotransferase: hisC.
L-Arogenate => L-Tyrosine. L-Arogenate + NAD+ <=> L-Tyrosine + CO2 + NADH + H+ (R00732, EC 1.3.1.43). Catalysed by cyclohexadieny/prephenate dehydrogenase: STVA_01960, STVA_01970.
L-Arogenate => L-Phenylalanine. L-Arogenate <=> L-Phenylalanine + H2O + CO2 (R00691, EC 4.2.1.51). Catalysed by prephenate dehydratase: pheA.
Indoleglycerol phosphate <=> Indole. Indoleglycerol phosphate <=> Indole + D-Glyceraldehyde 3-phosphate (R02340, EC 4.2.1.20). Catalysed by tryptophan synthase alpha chain: trpA; tryptophan synthase beta chain: trpB_2; tryptophan synthase beta chain: trpB_1.
Indole => L-Tryptophan. L-Serine + Indole <=> L-Tryptophan + H2O (R00674, EC 4.2.1.20). Catalysed by tryptophan synthase alpha chain: trpA; tryptophan synthase beta chain: trpB_2; tryptophan synthase beta chain: trpB_1.

Modules complete in this genome
Shikimate pathway, phosphoenolpyruvate + erythrose-4P => chorismate (M00022)
Tryptophan biosynthesis, chorismate => tryptophan (M00023)
